EMBL GEMs Pseudoalteromonas denitrificans DSM 6059: Glutamate metabolism
Organism: Pseudoalteromonas denitrificans DSM 6059
6 reactions and 9 genes.
The model file names no subsystems; reactions are grouped by the subsystem or pathway that their identifiers have in BiGG, VMH, KEGG or MetaCyc, so a group may be only a fragment of its pathway.

- L-Glutamine + H2O -> L-Glutamate + Ammonium in the periplasm. Glutaminase (EC 6.3.5.5), encoded by WP_091986390.1.
- ATP + L-Glutamate + Ammonium -> ADP + L-Glutamine + H+ + Phosphate in the cytosol. Glutamine synthetase (EC 6.3.1.2), encoded by WP_091983876.1 or WP_091989004.1.
- L-Glutamine + H2O -> L-Glutamate + Ammonium in the cytosol. Glutaminase (EC 6.3.5.5), encoded by WP_091983532.1 or WP_091984282.1.
- L-Glutamate + H+ -> 4-Aminobutanoate + CO2 in the cytosol. Glutamate Decarboxylase (EC 4.1.1.15), encoded by WP_091989802.1.
- L-Glutamate + H2O + NAD+ -> 2-Oxoglutarate + H+ + NADH + Ammonium in the cytosol. Glutamate dehydrogenase  NAD (EC 1.4.1.4), encoded by WP_091980358.1.
- 2-Oxoglutarate + L-Glutamine + H+ + NADPH -> 2 L-Glutamate + NADP+ in the cytosol. Glutamate synthase (NADPH) (EC 1.4.1.13), encoded by WP_091985627.1 and WP_091985631.1.